Pyrimidine biosynthesis in Shewanella oneidensis MR-1

Genome GCF_000146165.2 (Gammaproteobacteria); 9 of 10 orthologous groups present.

- PyrB, Asparta (COG0540; Hte carbamoyltransferase, catalytic subunit): SO_RS06040 (WP_011071514.1, 339 aa)
- PyrC, Dihydroorotase (COG0418; EC 3.5.2.3): SO_RS17240 (WP_011073490.1, 343 aa)
  (S)-dihydroorotate + H2O = N-carbamoyl-L-aspartate + H(+)
- PyrD, Dihydroorotate dehydrogenase (COG0167; EC 1.3.5.2): SO_RS11940 (WP_011072542.1, 339 aa)
  (S)-dihydroorotate + a quinone = orotate + a quinol
- PyrE, Orotate phosphoribosyltransferase (COG0461; EC 2.4.2.10): SO_RS19730 (WP_011073929.1, 215 aa)
  orotidine 5'-phosphate + diphosphate = orotate + 5-phospho-alpha-D-ribose 1-diphosphate
- PyrF, Orotidine-5'-phosphate decarboxylase (COG0284; EC 4.1.1.23): SO_RS10995 (WP_011072377.1, 231 aa)
  orotidine 5'-phosphate + H(+) = UMP + CO2
- Adk, Adenylate kinase (COG0563; EC 2.7.4.3): SO_RS09305 (WP_011072102.1, 214 aa)
  AMP + ATP = 2 ADP
- PyrH, Uridylate kinase (COG0528; EC 2.7.4.22): SO_RS07530 (WP_011071786.1, 242 aa)
  UMP + ATP = UDP + ADP
- Ndk, Nucleoside diphosphate kinase (COG0105; EC 2.7.4.6): SO_RS10435 (WP_011072285.1, 143 aa)
  (1) a ribonucleoside 5'-diphosphate + ATP = a ribonucleoside 5'-triphosphate + ADP. (2) a 2'-deoxyribonucleoside 5'-diphosphate + ATP = a 2'-deoxyribonucleoside 5'-triphosphate + ADP
- PyrG, CTP synthase (UTP-ammonia lyase) (COG0504; EC 6.3.4.2): SO_RS16085 (WP_011073297.1, 546 aa)
  UTP + L-glutamine + ATP + H2O = CTP + L-glutamate + ADP + phosphate + 2 H(+)
Not found in this genome: AllB (COG0044)
